Organism: Mangrovimonas spongiae. Proteins placed by automatic annotation (unreviewed entries).

Sub-pathway: (S)-dihydroorotate from bicarbonate
Step 1 of 3: carbamoyl-phosphate synthase (glutamine-hydrolyzing) (EC 6.3.5.5); glutaminase (EC 3.5.1.2). Genes: carA (EJA19_04300, A0A3R9MH75)
  hydrogencarbonate + L-glutamine + 2 ATP + H2O = carbamoyl phosphate + L-glutamate + 2 ADP + phosphate + 2 H(+) [RHEA:18633]
  L-glutamine + H2O = L-glutamate + NH4(+) [RHEA:15889]
Step 2 of 3: aspartate carbamoyltransferase (EC 2.1.3.2). Genes: pyrB (EJA19_12005, A0A428JVX3)
  carbamoyl phosphate + L-aspartate = N-carbamoyl-L-aspartate + phosphate + H(+) [RHEA:20013]

Sub-pathway: orotate from (S)-dihydroorotate (quinone route)
Step 1 of 1: dihydroorotate dehydrogenase (quinone) (EC 1.3.5.2). Genes: pyrD (EJA19_05675, A0A3R9UUK2)
  (S)-dihydroorotate + a quinone = orotate + a quinol [RHEA:30187]

Sub-pathway: UMP from orotate
Step 1 of 2: orotate phosphoribosyltransferase (EC 2.4.2.10). Genes: pyrE (EJA19_06505, A0A3R9MF44)
  orotidine 5'-phosphate + diphosphate = orotate + 5-phospho-alpha-D-ribose 1-diphosphate [RHEA:10380]
Step 2 of 2: orotidine-5'-phosphate decarboxylase (EC 4.1.1.23). Genes: pyrF (EJA19_06745, A0A428K2L7)
  orotidine 5'-phosphate + H(+) = UMP + CO2 [RHEA:11596]

Pathway: UMP biosynthesis via de novo pathway (pyrimidine metabolism) in Mangrovimonas spongiae.
